LPS lipid A biosynthesis in Octadecabacter arcticus 238

Class: Bacterial outer membrane biogenesis. Proteins placed by automatic annotation (unreviewed entries).

Member: UDP-N-acetylglucosamine diphosphorylase (EC 2.7.7.23); glucosamine-1-phosphate N-acetyltransferase (EC 2.3.1.157). Genes: glmU (OA238_c28870, M9RK14)
  N-acetyl-alpha-D-glucosamine 1-phosphate + UTP + H(+) = UDP-N-acetyl-alpha-D-glucosamine + diphosphate [RHEA:13509]
  alpha-D-glucosamine 1-phosphate + acetyl-CoA = N-acetyl-alpha-D-glucosamine 1-phosphate + CoA + H(+) [RHEA:13725]
